A KEGG organism pathway
Organism: Moritella sp. 36 (Prokaryotes > Bacteria > other Gammaproteobacteria > Moritella)
The steps and any description are KEGG's general ones. This genome's genes are matched to them by orthology.
Only part of this genome's gene assignments is listed here.

Genes
flgA (HWV03_04595): flagellar basal body P-ring formation protein FlgA [K02386]
flgB (HWV03_04610): flagellar basal-body rod protein FlgB [K02387]
flgC (HWV03_04615): flagellar basal-body rod protein FlgC [K02388]
HWV03_04620: flagellar hook assembly protein FlgD [K02389]
flgE (HWV03_04625): flagellar hook protein FlgE [K02390]
flgF (HWV03_04630): flagellar basal-body rod protein FlgF [K02391]
flgG (HWV03_04635): flagellar basal-body rod protein FlgG [K02392]
flgJ (HWV03_04650): peptidoglycan hydrolase FlgJ [K02395]
flgL (HWV03_04660): flagellar hook-associated protein 3 FlgL [K02397]
flgM (HWV03_04590): negative regulator of flagellin synthesis FlgM [K02398]
flhA (HWV03_05365): flagellar biosynthesis protein FlhA [K02400]
flhB (HWV03_05360): flagellar biosynthesis protein FlhB [K02401]
HWV03_04665: flagellin FliC [K02406]
fliD (HWV03_04685): flagellar hook-associated protein 2 [K02407]
fliE (HWV03_05290): flagellar hook-basal body complex protein FliE [K02408]
fliF (HWV03_05295): flagellar M-ring protein FliF [K02409]
fliI (HWV03_05310): flagellum-specific ATP synthase [K02412; EC 7.4.2.8]
fliJ (HWV03_05315): flagellar protein FliJ [K02413]
fliL (HWV03_05325): flagellar protein FliL [K02415]
fliL (HWV03_21445): flagellar protein FliL [K02415]
fliM (HWV03_05330): flagellar motor switch protein FliM [K02416]
fliN (HWV03_05335): flagellar motor switch protein FliN [K02417]
fliO (HWV03_05340): flagellar protein FliO/FliZ [K02418]
fliP (HWV03_05345): flagellar biosynthesis protein FliP [K02419]
fliQ (HWV03_05350): flagellar biosynthesis protein FliQ [K02420]
fliR (HWV03_05355): flagellar biosynthesis protein FliR [K02421]
fliS (HWV03_04690): flagellar secretion chaperone FliS [K02422]
pomA (HWV03_03425): flagellar motor protein PomA [K02556]
rpoD (HWV03_20560): RNA polymerase primary sigma factor [K03086]
HWV03_01090: RNA polymerase factor sigma-54 [K03092]
HWV03_05275: sigma-54-dependent Fis family transcriptional regulator [K10941]
HWV03_05285: sigma-54-dependent Fis family transcriptional regulator [K10943]

This pathway is Flagellar assembly - Moritella sp. 36.
KEGG pathway moq02040
Class: Cellular Processes > Cell motility
